GMP biosynthesis in Chitinophaga rupis

Class: Purine metabolism. Proteins placed by automatic annotation (unreviewed entries).

Sub-pathway: GMP from XMP (L-Gln route)
Step 1 of 1: GMP synthase (glutamine-hydrolyzing) (EC 6.3.5.2). Genes: guaA (SAMN04488505_106201, A0A1H8BDW1)
  XMP + L-glutamine + ATP + H2O = GMP + L-glutamate + AMP + diphosphate + 2 H(+) [RHEA:11680]
